Selenocompound metabolism - Candidatus Johnevansia muelleri
KEGG pathway eme00450
Organism: Candidatus Johnevansia muelleri (Prokaryotes > Bacteria > other Gammaproteobacteria > Johnevansia)
Projected from a reference pathway through KEGG orthologs, so not all of it need apply to this organism.
Class: Metabolism > Metabolism of other amino acids

Reactions:
  L-Selenocysteine => L-Alanine + Hydrogen selenide. L-Selenocysteine + Reduced acceptor <=> Hydrogen selenide + L-Alanine + Acceptor (R03599, EC 4.4.1.16). Catalysed by cysteine desulfurase / selenocysteine lyase: sufS (CEM_040).
  Selenohomocysteine => L-Selenomethionine. Selenohomocysteine + 5-Methyltetrahydropteroyltri-L-glutamate <=> L-Selenomethionine + Tetrahydropteroyltri-L-glutamate (R09365, EC 2.1.1.13). Catalysed by 5-methyltetrahydrofolate--homocysteine methyltransferase: metH (CEM_150).
  L-Selenomethionine => Selenomethionyl-tRNA(Met). ATP + L-Selenomethionine + tRNA(Met) <=> AMP + Diphosphate + Selenomethionyl-tRNA(Met) (R04773, EC 6.1.1.10). Catalysed by methionyl-tRNA synthetase: metG (CEM_195).
